Hexose metabolism in Brenthis ino

Class: Carbohydrate metabolism. Proteins placed by automatic annotation (unreviewed entries).

Member: aldose 1-epimerase (EC 5.1.3.3). Genes: BINO364_LOCUS5379 (A0A8J9YA78)
  alpha-D-glucose = beta-D-glucose [RHEA:10264]
  alpha-D-galactose = beta-D-galactose [RHEA:28675]
Member: hexokinase (EC 2.7.1.1); glucokinase (EC 2.7.1.2). Genes: BINO364_LOCUS16531 (A0A8J9YGQ0)
  D-glucose + ATP = D-glucose 6-phosphate + ADP + H(+) [RHEA:17825]
  a D-hexose + ATP = a D-hexose 6-phosphate + ADP + H(+) [RHEA:22740]
  D-fructose + ATP = D-fructose 6-phosphate + ADP + H(+) [RHEA:16125]
Member: hexokinase (EC 2.7.1.1); glucokinase (EC 2.7.1.2). Genes: BINO364_LOCUS6268 (A0A8J9UGT9)
  D-glucose + ATP = D-glucose 6-phosphate + ADP + H(+) [RHEA:17825]
  a D-hexose + ATP = a D-hexose 6-phosphate + ADP + H(+) [RHEA:22740]
  D-fructose + ATP = D-fructose 6-phosphate + ADP + H(+) [RHEA:16125]
  D-mannose + ATP = D-mannose 6-phosphate + ADP + H(+) [RHEA:11028]
